Organism: Miscanthus sinensis
Source: MapMan bin assignment (PLAZA 5.0)

Genes assigned to this bin (2):
- Misin13G121100
- Misin07G296000

MapMan bin: External stimuli response > damage > Pep-elicitor peptide receptor kinase (PEPR)
Identifier: 26.8.2
Parent bin: External stimuli response > damage
